Organism: Bagarius yarrelli. Proteins placed by automatic annotation (unreviewed entries).

Sub-pathway: acetoacetate from (S)-3-hydroxy-3-methylglutaryl-CoA
Step 1 of 1: hydroxymethylglutaryl-CoA lyase (EC 4.1.3.4). Genes: Baya_12405 (A0A556V2V9)
  (3S)-3-hydroxy-3-methylglutaryl-CoA = acetoacetate + acetyl-CoA [RHEA:24404]

Pathway: (S)-3-hydroxy-3-methylglutaryl-CoA degradation (metabolic intermediate metabolism) in Bagarius yarrelli.
